Clostridium botulinum NCTC 8266

Carbohydrate-active enzymes of this genome, by CAZy family (locus or protein name [GenBank protein]).
Taxonomy ID: 1491
Lineage: cellular organisms; Bacteria; Bacillati; Bacillota; Clostridia; Eubacteriales; Clostridiaceae; Clostridium; group; Clostridium botulinum
Glycoside Hydrolases (GH) in 33 proteins; GlycosylTransferases (GT) in 35 proteins; Carbohydrate Esterases (CE) in 8 proteins; Carbohydrate-Binding Modules (CBM) in 6 proteins

GH1
  ST13_06895 [AJF29426.1]
GH4
  ST13_06820 [AJF29412.1]
GH13
  ST13_09415 [AJF31173.1]
  ST13_00570 [AJF28243.1]
  ST13_01470 [AJF28404.1]
  ST13_07475 [AJF29536.1]
  ST13_08135 [AJF29658.1]
  ST13_10100 [AJF30025.1]
  ST13_15740 [AJF31078.1]
GH20
  ST13_06600 [AJF29368.1]
GH23
  ST13_01835 [AJF28474.1]
  ST13_11270 [AJF30249.1]
GH24
  ST13_12740 [AJF30530.1]
GH25
  ST13_04305 [AJF28924.1]
  ST13_09970 [AJF30001.1]
  ST13_13295 [AJF30637.1]
GH32
  ST13_15310 [AJF31017.1]
GH77
  ST13_04345 [AJF28932.1]
GH126
  ST13_11265 [AJF30248.1]
GH130
  ST13_07460 [AJF29534.1]
GH170
  ST13_06845 [AJF29416.1]
GH190
  ST13_00300 [AJF28190.1]
  ST13_13730 [AJF30721.1]
GHnc
  ST13_03180 [AJF28702.1]
  ST13_11400 [AJF30273.1]
  ST13_13910 [AJF30757.1]
  ST13_13915 [AJF30758.1]
  ST13_06870 [AJF29421.1]
GT2
  ST13_03530 [AJF28771.1]
  ST13_03725 [AJF28809.1]
  ST13_09065 [AJF29832.1]
  ST13_10705 [AJF30141.1]
  ST13_13840 [AJF30743.1]
  ST13_14100 [AJF30794.1]
  ST13_13830 [AJF30741.1]
  ST13_14135 [AJF30800.1]
  ST13_14175 [AJF30808.1]
  ST13_15135 [AJF30985.1]
  ST13_15160 [AJF30990.1]
GT4
  ST13_02125 [AJF28506.1]
  ST13_02145 [AJF28510.1]
  ST13_10450 [AJF30091.1]
  ST13_13805 [AJF30736.1]
  ST13_13810 [AJF30737.1]
  ST13_15175 [AJF30992.1]
GT5
  ST13_14975 [AJF30958.1]
GT26
  ST13_10465 [AJF30094.1]
GT28
  ST13_02215 [AJF28524.1]
  ST13_03570 [AJF28779.1]
GT32
  ST13_15155 [AJF30989.1]
GT35
  ST13_04350 [AJF28933.1]
  ST13_14970 [AJF30957.1]
GT51
  ST13_04460 [AJF28954.1]
GT84+GH189+GH94
  ST13_07685 [AJF29571.1]
GT108
  ST13_07470 [AJF31161.1]
GT119
  ST13_10370 [AJF30077.1]
  ST13_02630 [AJF28595.1]
  ST13_11310 [AJF30257.1]
  ST13_14635 [AJF30897.1]
GT121
  ST13_10445 [AJF30090.1]
GT122
  ST13_15145 [AJF30987.1]
GTnc
  ST13_03780 [AJF28820.1]
  ST13_10455 [AJF30092.1]
CE4
  ST13_02040 [AJF28490.1]
  ST13_03430 [AJF28752.1]
  ST13_06930 [AJF29432.1]
  ST13_10435 [AJF30088.1]
  ST13_10660 [AJF30133.1]
  ST13_11075 [AJF30214.1]
CE9
  ST13_03215 [AJF28709.1]
  ST13_13610 [AJF30698.1]
CBM34+GH13
  ST13_14965 [AJF30956.1]
CBM48+GH13
  ST13_12875 [AJF31192.1]
  ST13_14980 [AJF30959.1]
CBM50
  ST13_02165 [AJF28514.1]
  ST13_04255 [AJF28915.1]
  ST13_12175 [AJF30422.1]